# Biotin metabolism - Aspergillus puulaauensis
KEGG pathway apuu00780
Organism: Aspergillus puulaauensis (Eukaryotes > Fungi > Ascomycetes > Eurotiomycetes)
Derived from the reference map by orthology, which does not show that the pathway is active here.
Class: Metabolism > Metabolism of cofactors and vitamins

Biotin biosynthesis, pimeloyl-ACP/CoA => biotin (module M00123, complete in this genome)
1. Pimeloyl-[acyl-carrier protein] => 8-Amino-7-oxononanoate. Pimeloyl-[acyl-carrier protein] + L-Alanine <=> 8-Amino-7-oxononanoate + Acyl-carrier protein + CO2 (R10124, EC 2.3.1.47). Catalysed by 8-amino-7-oxononanoate synthase: APUU_10606A, APUU_51648S.
2. New starting compound: Pimeloyl-CoA => 8-Amino-7-oxononanoate. Pimeloyl-CoA + L-Alanine <=> 8-Amino-7-oxononanoate + CoA + CO2 (R03210, EC 2.3.1.47). Catalysed by 8-amino-7-oxononanoate synthase: APUU_10606A, APUU_51648S.
3. 8-Amino-7-oxononanoate => 7,8-Diaminononanoate. S-Adenosyl-L-methionine + 8-Amino-7-oxononanoate <=> S-Adenosyl-4-methylthio-2-oxobutanoate + 7,8-Diaminononanoate (R03231, EC 2.6.1.62). Catalysed by bifunctional dethiobiotin synthetase / spermidine---8-amino-7-oxononanoate transaminase: APUU_10607S.
4. 7,8-Diaminononanoate => Dethiobiotin. ATP + 7,8-Diaminononanoate + CO2 <=> ADP + Orthophosphate + Dethiobiotin (R03182, EC 6.3.3.3). Catalysed by bifunctional dethiobiotin synthetase / spermidine---8-amino-7-oxononanoate transaminase: APUU_10607S.
5. Dethiobiotin => Biotin. Dethiobiotin + Sulfur donor + 2 S-Adenosyl-L-methionine + 2 e- + 2 H+ <=> Biotin + 2 L-Methionine + 2 5'-Deoxyadenosine (R01078, EC 2.8.1.6). Catalysed by biotin synthase: BIO2 (APUU_10608S).

Further reactions
  Malonyl-[acp] methyl ester => 3-Ketoglutaryl-[acp] methyl ester. Malonyl-[acp] methyl ester + Malonyl-[acyl-carrier protein] <=> 3-Ketoglutaryl-[acp] methyl ester + CO2 + Acyl-carrier protein (R10115, EC 2.3.1.179). Catalysed by 3-oxoacyl-[acyl-carrier-protein] synthase II: CEM1 (APUU_80556A).
  3-Ketoglutaryl-[acp] methyl ester => 3-Hydroxyglutaryl-[acp] methyl ester. 3-Ketoglutaryl-[acp] methyl ester + NADPH + H+ <=> 3-Hydroxyglutaryl-[acp] methyl ester + NADP+ (R10116, EC 1.1.1.100). Catalysed by 3-oxoacyl-[acyl-carrier protein] reductase: APUU_11225A, APUU_30066A, APUU_30925A, APUU_40901A, ARP2_2 (APUU_51444S), APUU_51601A.
  Glutaryl-[acp] methyl ester => 3-Ketopimeloyl-[acp] methyl ester. Glutaryl-[acp] methyl ester + Malonyl-[acyl-carrier protein] <=> 3-Ketopimeloyl-[acp] methyl ester + CO2 + Acyl-carrier protein (R10119, EC 2.3.1.179). Catalysed by 3-oxoacyl-[acyl-carrier-protein] synthase II: CEM1.
  3-Ketopimeloyl-[acp] methyl ester => 3-Hydroxypimeloyl-[acp] methyl ester. 3-Ketopimeloyl-[acp] methyl ester + NADPH + H+ <=> 3-Hydroxypimeloyl-[acp] methyl ester + NADP+ (R10120, EC 1.1.1.100). Catalysed by 3-oxoacyl-[acyl-carrier protein] reductase: APUU_11225A, APUU_30066A, APUU_30925A, APUU_40901A, ARP2_2, APUU_51601A.
  8-Amino-7-(carboxyamino)nonanoate => Dethiobiotin. 8-Amino-7-(carboxyamino)nonanoate + ATP <=> Dethiobiotin + ADP + Orthophosphate (R12934, EC 6.3.3.3). Catalysed by bifunctional dethiobiotin synthetase / spermidine---8-amino-7-oxononanoate transaminase: APUU_10607S.
  8-Amino-7-oxononanoate => 7,8-Diaminononanoate. Spermidine + 8-Amino-7-oxononanoate <=> N-(3-Aminopropyl)-4-aminobutanal + 7,8-Diaminononanoate (R13517, EC 2.6.1.127). Catalysed by bifunctional dethiobiotin synthetase / spermidine---8-amino-7-oxononanoate transaminase: APUU_10607S.
  Biotin => Biotinyl-5'-AMP. ATP + Biotin <=> Diphosphate + Biotinyl-5'-AMP (R01074, EC 6.3.4.10, 6.3.4.11, 6.3.4.15, 6.3.4.9). Catalysed by biotin---protein ligase: BPL1 (APUU_11146S).
  Biotinyl-5'-AMP => Holo-[carboxylase]. Biotinyl-5'-AMP + Apo-[carboxylase] <=> AMP + Holo-[carboxylase] (R05145, EC 6.3.4.10, 6.3.4.11, 6.3.4.15, 6.3.4.9). Catalysed by biotin---protein ligase: BPL1.

Modules complete in this genome
  Biotin biosynthesis, pimeloyl-ACP/CoA => biotin (M00123)
